One subsystem of EMBL GEMs Flavobacterium noncentrifugens CGMCC 1 10076, a genome-scale metabolic model of Flavobacterium noncentrifugens CGMCC 1 10076: 7 reactions and 6 genes.
The model file names no subsystems; reactions are grouped by the subsystem or pathway that their identifiers have in BiGG, VMH, KEGG or MetaCyc, so a group may be only a fragment of its pathway.

reaction | equation | compartment | EC | gene rule | PMID
Acetate kinase | Acetate + ATP <=> Acetyl phosphate + ADP | cytosol | 2.7.2.15 | WP_091391469.1 | -
Phosphotransacetylase | Acetyl-CoA + Phosphate <=> Acetyl phosphate + CoA | cytosol | 2.3.1.8 | - | -
Acetyl-CoA synthetase | Acetate + ATP + CoA => Acetyl-CoA + AMP + Diphosphate | cytosol | 6.2.1.1 | WP_091396546.1 | -
Aldose reductase (acetol) | Acetol + H+ + NADPH => (S)-Propane-1,2-diol + NADP+ | cytosol | - | - | -
(S)-Malate:(acceptor) oxidoreductase | FAD + L-Malate => FADH2 + Oxaloacetate | cytosol | 1.1.5.4 | WP_091393460.1 | -
D-lactate dehydrogenase | D-Lactate + NAD+ <=> H+ + NADH + Pyruvate | cytosol | 1.1.1.28 | WP_091394434.1 | -
Pyruvate flavodoxin oxidoreductase | CoA + H+ + Pyruvate + Flavodoxin (oxidized) - obsolete => Acetyl-CoA + CO2 + Flavodoxin (reduced) - obsolete | cytosol | 1.2.7.-, 1.2.7.1 | WP_091395747.1 and WP_091396071.1 | -

Genes: WP_091391469.1, WP_091396546.1, WP_091393460.1, WP_091394434.1, WP_091395747.1, WP_091396071.1

Subsystem: Pyruvate metabolism